Organism: Zea mays B97
Source: MaizeGDB_E2P2_B97 E2P2 pathway table (computationally predicted pathway/genome database)

Steps:
1. 2 H+ + urea + H2O => 2 ammonium + CO2 (EC 3.5.1.5)
   enzyme: urease, encoded by Zm00018ab020870, Zm00018ab121440, Zm00018ab428760

Genes (3): Zm00018ab020870, Zm00018ab121440, Zm00018ab428760

This is the pathway urea degradation II

Identifier: PWY-5704
Pathway class: Urea Degradation
Evidence in the reference record: computational

Summary (from the reference record of this pathway):
Many organisms possess enzymes for the transformation of urea into ammonia and CO2. and urea carboxylase, respectively. urease catalyzes the ATP independent cleavage of the amide bonds of urea, forming ammonia and CO2 in a single step. Ureases have been described in plants, fungi, and bacteria, and have been extensively characterized. This enzyme is nickel dependent, and a number of accessory proteins are necessary for formation of the active enzyme [PMID 12896998, 17205208]. The enzyme is particularly important for the human pathogen Helicobacter pylori, which uses ammonia production by urease for raising the pH in its microenvironment, as well as for controlling the pH homeostasis within the cell [PMID 17464061]. In that organism, urease accounts for 10–15% of the total protein content of the cell [PMID 9155571]. The other route of urea conversion, catalyzed by urea carboxylase, has been reported for yeast, algae [PMID 5679987, 4556303, 6753831] and some bacteria [PMID 15090492]. It is described in urea degradation I.
